D-alanine biosynthesis in Virgibacillus profundi

Class: Amino-acid biosynthesis. Proteins placed by automatic annotation (unreviewed entries).

Sub-pathway: D-alanine from L-alanine
Step 1 of 1: alanine racemase (EC 5.1.1.1). Genes: alr (CIL05_03825, A0A2A2IHK4), alr (CIL05_02975, A0A2A2IJZ6)
  L-alanine = D-alanine [RHEA:20249]
